Lipoprotein biosynthesis (N-acyl transfer) in Nocardia amikacinitolerans

Class: Protein modification. Proteins placed by automatic annotation (unreviewed entries).

Member: apolipoprotein N-acyltransferase (EC 2.3.1.269). Genes: lnt (SAMN04244553_1540, A0A285L2U2)
  N-terminal S-1,2-diacyl-sn-glyceryl-L-cysteinyl-[lipoprotein] + a glycerophospholipid = N-acyl-S-1,2-diacyl-sn-glyceryl-L-cysteinyl-[lipoprotein] + a 2-acyl-sn-glycero-3-phospholipid + H(+) [RHEA:48228]
